Organism: Musa acuminata
Source: MapMan bin assignment (PLAZA 5.0)

Genes assigned to this bin (1):
- Ma11_g12530

MapMan bin: Carbohydrate metabolism > oligosaccharide metabolism > stachyose synthase
Identifier: 3.4.3
Parent bin: Carbohydrate metabolism > oligosaccharide metabolism
